Organism: Methylophilales bacterium HTCC2181. Proteins placed by automatic annotation (unreviewed entries).

Member: glycerol-3-phosphate dehydrogenase [NAD(P)(+)] (EC 1.1.1.94); glycerol-3-phosphate dehydrogenase (NAD(+)) (EC 1.1.1.8). Genes: gpsA (MB2181_06040, A0P7V5)
  sn-glycerol 3-phosphate + NAD(+) = dihydroxyacetone phosphate + NADH + H(+) [RHEA:11092]
  sn-glycerol 3-phosphate + NADP(+) = dihydroxyacetone phosphate + NADPH + H(+) [RHEA:11096]

Pathway: glycerophospholipid metabolism (membrane lipid metabolism) in Methylophilales bacterium HTCC2181.
